Beta-alanine biosynthesis in Tetradesmus obliquus

Class: Amino-acid biosynthesis. Proteins placed by automatic annotation (unreviewed entries).

Other members. Genes: BQ4739_LOCUS13074 (A0A383W6U9)
